MapMan bin: Protein biosynthesis > ribosome biogenesis > small ribosomal subunit (SSU) > SSU processome > pre-40S ribosomal subunit nuclear assembly > assembly factor (RRP5)
Species: Asparagus officinalis
Database: MapMan bin assignment (PLAZA 5.0)
Identifier: 17.1.3.2.1.9
Parent bin: Protein biosynthesis > ribosome biogenesis > small ribosomal subunit (SSU) > SSU processome > pre-40S ribosomal subunit nuclear assembly

Genes assigned to this bin (1):
- evm.TU.AsparagusV1_03.1019.V1.1
